Target: ARMCX4
Organism: Homo sapiens
Evidence: text mining, prediction, high-throughput screens or automatic expansion of pathway diagrams; not curated as such by hand
Identifier: Q5H9R4
Protein name: Armadillo repeat-containing X-linked protein 4

Text-mined or predicted regulation:
- Transcription factors without a cited paper, each regulates transcription of ARMCX4: CTCF, E2F1, ESR1, FOXA1, GATA2, GATA3, TFAP2C [PAZAR, DoRothEA confidence D]

Intercellular roles and location: intracellular, transmembrane, transmembrane predicted